# Streptomycin biosynthesis - Citricoccus muralis
KEGG pathway cmua00521
Organism: Citricoccus muralis (Prokaryotes > Bacteria > Actinomycetota > Citricoccus)
Genes are placed on KEGG's reference pathway by orthology. The organism may not use every step.
Class: Metabolism > Biosynthesis of other secondary metabolites

Reactions:
  D-Glucose 1-phosphate <=> D-Glucose 6-phosphate (R08639, EC 5.4.2.2). Catalysed by phosphoglucomutase: pgm (P8192_01015).
  D-Glucose 6-phosphate <=> 1D-myo-Inositol 3-phosphate (R07324, EC 5.5.1.4). Catalysed by myo-inositol-1-phosphate synthase: P8192_14325.
  1D-myo-Inositol 3-phosphate => myo-Inositol. 1D-myo-Inositol 3-phosphate + H2O <=> myo-Inositol + Orthophosphate (R01187, EC 3.1.3.25). Catalysed by myo-inositol-1(or 4)-monophosphatase: P8192_04085, P8192_05010.
